Pathway: Glyoxylate and dicarboxylate metabolism - Legionella cherrii
KEGG pathway lcj00630
Organism: Legionella cherrii (Prokaryotes > Bacteria > other Gammaproteobacteria > Legionella)
The steps and any description are KEGG's general ones. This genome's genes are matched to them by orthology.
Class: Metabolism > Carbohydrate metabolism

## Glyoxylate cycle (module M00012, partly present)
Step 1: Acetyl-CoA + Oxaloacetate <=> Citrate. Citrate + CoA <=> Acetyl-CoA + H2O + Oxaloacetate (R00351, EC 2.3.3.1, 2.3.3.5). Catalysed by citrate synthase: gltA_2 (NCTC11976_02420); 2-methylcitrate synthase: prpC_2 (NCTC11976_02197).
Step 2: Citrate <=> cis-Aconitate. Citrate <=> cis-Aconitate + H2O (R01325, EC 4.2.1.3). Catalysed by aconitate hydratase A / 2-methylisocitrate dehydratase: acnA (NCTC11976_02324).
Step 3: cis-Aconitate <=> Isocitrate. Isocitrate <=> cis-Aconitate + H2O (R01900, EC 4.2.1.3). Catalysed by aconitate hydratase A / 2-methylisocitrate dehydratase: acnA.
Step 4: Isocitrate => Glyoxylate. Reaction R00479. No gene is listed for this step.
Step 5: Acetyl-CoA + Glyoxylate => (S)-Malate. Reaction R00472 or R00473 then R10612. No gene is listed for this step.
Step 6: (S)-Malate <=> Oxaloacetate. (S)-Malate + NAD+ <=> Oxaloacetate + NADH + H+ (R00342, EC 1.1.1.37). Catalysed by malate dehydrogenase: mdh_1 (NCTC11976_01289).

## Further reactions
* Acetyl-CoA => Acetoacetyl-CoA. 2 Acetyl-CoA <=> CoA + Acetoacetyl-CoA (R00238, EC 2.3.1.9). Catalysed by acetyl-CoA C-acetyltransferase: atoB (NCTC11976_01880), yfcY (NCTC11976_02135), fadI (NCTC11976_00618).
* Acetoacetyl-CoA => (R)-3-Hydroxybutanoyl-CoA. (R)-3-Hydroxybutanoyl-CoA + NADP+ <=> Acetoacetyl-CoA + NADPH + H+ (R01977, EC 1.1.1.36). Catalysed by acetoacetyl-CoA reductase: fabG_9 (NCTC11976_02916), fabG_1 (NCTC11976_00193), fabG_2 (NCTC11976_00194).
* 2-Phosphoglycolate => Glycolate. 2-Phosphoglycolate + H2O <=> Glycolate + Orthophosphate (R01334, EC 3.1.3.18). Catalysed by phosphoglycolate phosphatase: NCTC11976_01335, ppaX (NCTC11976_02867).
* Hydrogen peroxide => Oxygen. 2 Hydrogen peroxide <=> Oxygen + 2 H2O (R00009, EC 1.11.1.6). Catalysed by catalase: katA (NCTC11976_02849).
* Glycine => L-Serine. 5,10-Methylenetetrahydrofolate + Glycine + H2O <=> Tetrahydrofolate + L-Serine (R00945, EC 2.1.2.1). Catalysed by glycine hydroxymethyltransferase: glyA (NCTC11976_01613).
* Glycine => Ammonia. Glycine + Tetrahydrofolate + NAD+ <=> 5,10-Methylenetetrahydrofolate + Ammonia + CO2 + NADH + H+ (R01221, EC 1.4.1.27). Catalysed by glycine cleavage system P protein (glycine dehydrogenase) subunit 1: gcsA (NCTC11976_00523); glycine cleavage system P protein (glycine dehydrogenase) subunit 2: gcsB (NCTC11976_00525); dihydrolipoyl dehydrogenase: lpd (NCTC11976_02374); glycine cleavage system T protein (aminomethyltransferase): gcvT (NCTC11976_00521); glycine cleavage system H protein: gcvH (NCTC11976_00522).
* Formate <=> CO2. Formate + NAD+ <=> H+ + CO2 + NADH (R00519, EC 1.17.1.9). Catalysed by formate dehydrogenase: NCTC11976_02300.
* L-Glutamate => L-Glutamine. ATP + L-Glutamate + Ammonia <=> ADP + Orthophosphate + L-Glutamine (R00253, EC 6.3.1.2). Catalysed by glutamine synthetase: puuA (NCTC11976_01905), glnA (NCTC11976_02476).
* Acetate => Acetyl-CoA. ATP + Acetate + CoA <=> AMP + Diphosphate + Acetyl-CoA (R00235, EC 6.2.1.1). Catalysed by acetyl-CoA synthetase: acsB (NCTC11976_00502).
* 4-Hydroxy-2-oxoglutarate <=> Pyruvate + Glyoxylate (R00470, EC 4.1.3.42). Catalysed by 2-dehydro-3-deoxyphosphogluconate aldolase / (4S)-4-hydroxy-2-oxoglutarate aldolase: eda_2 (NCTC11976_02722), eda_1 (NCTC11976_00046).

## Modules complete in this genome
* Glycine cleavage system (M00621)
